# LOC106344082 targets

Organism: Brassica oleracea
Source: PlantRegMap
Method: promoter motif matches that lie in conserved elements or pass the FunTFBS conservation filter

Targets with a functional binding site (FunTFBS) (39):
LOC106294140, LOC106294887, LOC106296120, LOC106298322, LOC106298856, LOC106302110, LOC106304697, LOC106304868, LOC106306827, LOC106307081, LOC106308348, LOC106311704, LOC106312146, LOC106312349, LOC106312590, LOC106315683, LOC106316387, LOC106316805, LOC106319223, LOC106319395, LOC106320292, LOC106322542, LOC106325068, LOC106325438, LOC106326196,
LOC106326400, LOC106327132, LOC106327450, LOC106330418, LOC106332688, LOC106332953, LOC106335116, LOC106335210, LOC106335273, LOC106336042, LOC106336418, LOC106340072, LOC106340996, LOC106342974

Targets with a motif in a conserved element (245):
LOC106292645, LOC106292793, LOC106293016, LOC106293362, LOC106293439, LOC106293454, LOC106293822, LOC106294307, LOC106294510, LOC106294539, LOC106294640, LOC106295037, LOC106295053, LOC106295692, LOC106296178, LOC106296508, LOC106296636, LOC106296641, LOC106296662, LOC106296969, LOC106297656, LOC106297752, LOC106297869, LOC106298034, LOC106298226,
LOC106298360, LOC106298579, LOC106298921, LOC106299160, LOC106299702, LOC106299951, LOC106300384, LOC106301063, LOC106301613, LOC106301807, LOC106301927, LOC106302063, LOC106302223, LOC106302265, LOC106302290, LOC106302748, LOC106303707, LOC106304190, LOC106304563, LOC106304815, LOC106304855, LOC106304970, LOC106305194, LOC106305478, LOC106305730,
LOC106305856, LOC106306024, LOC106306299, LOC106306300, LOC106306603, LOC106306700, LOC106307056, LOC106307176, LOC106307189, LOC106307279, LOC106307325, LOC106307948, LOC106307957, LOC106308015, LOC106308369, LOC106308416, LOC106308418, LOC106308996, LOC106309267, LOC106309353, LOC106309452, LOC106309680, LOC106309702, LOC106309846, LOC106309924,
LOC106310048, LOC106310169, LOC106310268, LOC106310521, LOC106310856, LOC106310868, LOC106310949, LOC106311113, LOC106311234, LOC106311238, LOC106311275, LOC106311480, LOC106311764, LOC106312011, LOC106312160, LOC106312169, LOC106312217, LOC106312539, LOC106312612, LOC106312628, LOC106312669, LOC106312743, LOC106312811, LOC106313162, LOC106313219,
LOC106313390, LOC106313406, LOC106313835, LOC106313844, LOC106313901, LOC106313906, LOC106315033, LOC106315123, LOC106315442, LOC106315608, LOC106315670, LOC106315711, LOC106315798, LOC106315848, LOC106316046, LOC106316135, LOC106316163, LOC106316427, LOC106316478, LOC106316657, LOC106316798, LOC106316810, LOC106317189, LOC106317623, LOC106317673,
LOC106317743, LOC106317798, LOC106317805, LOC106317852, LOC106317944, LOC106318276, LOC106318596, LOC106318643, LOC106318851, LOC106318928, LOC106318963, LOC106319005, LOC106319054, LOC106319139, LOC106319275, LOC106319292, LOC106319573, LOC106319784, LOC106320154, LOC106320160, LOC106320303, LOC106320407, LOC106320563, LOC106320659, LOC106320971,
LOC106320972, LOC106321068, LOC106321224, LOC106322406, LOC106322660, LOC106322682, LOC106322796, LOC106322863, LOC106323122, LOC106323910, LOC106324433, LOC106324830, LOC106324953, LOC106324959, LOC106324961, LOC106325088, LOC106325112, LOC106325740, LOC106325872, LOC106326378, LOC106326910, LOC106327294, LOC106327367, LOC106327680, LOC106327705,
LOC106327786, LOC106328171, LOC106328391, LOC106328809, LOC106329448, LOC106329452, LOC106329687, LOC106330535, LOC106330652, LOC106330943, LOC106331370, LOC106331395, LOC106331620, LOC106331699, LOC106332185, LOC106332640, LOC106332712, LOC106332882, LOC106332912, LOC106332916, LOC106332949, LOC106332966, LOC106333344, LOC106334099, LOC106334238,
LOC106334351, LOC106334532, LOC106334619, LOC106335397, LOC106335886, LOC106336269, LOC106337141, LOC106337174, LOC106337346, LOC106337464, LOC106337473, LOC106337958, LOC106337977, LOC106338180, LOC106338181, LOC106338465, LOC106339024, LOC106339307, LOC106339955, LOC106340629, LOC106341096, LOC106341319, LOC106341710, LOC106341896, LOC106341899,
LOC106342158, LOC106342207, LOC106342229, LOC106342281, LOC106342950, LOC106343055, LOC106343424, LOC106343583, LOC106343799, LOC106344024, LOC106344025, LOC106344147, LOC106344429, LOC106344472, LOC106344949, LOC106345027, TRNAF-GAA, TRNAL-AAG, TRNAS-GCU, TRNAY-GUA

Product: transcription factor TGA2
